Arginine and proline metabolism in Anaerosalibacter bizertensis Med78 601 WT 4W RMD 3
Subsystem of AGORA2 Anaerosalibacter bizertensis Med78 601 WT 4W RMD 3, a genome-scale metabolic model of Anaerosalibacter bizertensis Med78 601 WT 4W RMD 3, version 2.01. It holds 13 reactions and 17 genes.

1. 5-Aminopentanoate:lipoate oxidoreductase (cyclizing) (5APTLPO), EC 1.4.1.12, 1.21.4.1
   5-Aminopentanoate + Lipoate <=> dihydrolipoate + H+ + D-proline  (cytosol)
   Genes: (Anaerosalibacter_bizertensis_Med78_601_WT_4W_RMD_3.RAST.CDS.113 or Anaerosalibacter_bizertensis_Med78_601_WT_4W_RMD_3.RAST.CDS.112) or Anaerosalibacter_bizertensis_Med78_601_WT_4W_RMD_3.RAST.CDS.115 or Anaerosalibacter_bizertensis_Med78_601_WT_4W_RMD_3.RAST.CDS.115

2. proline racemase (PROLR), EC 5.1.1.4
   L-proline <=> D-proline  (cytosol)
   Genes: Anaerosalibacter_bizertensis_Med78_601_WT_4W_RMD_3.RAST.CDS.111

3. Carbamate kinase (CBMKr), EC 2.7.2.2
   ATP + CO2 + Ammonium <=> ADP + Carbamoyl phosphate + 2 H+  (cytosol)
   Genes: Anaerosalibacter_bizertensis_Med78_601_WT_4W_RMD_3.RAST.CDS.641

4. L-Erythro-4-Hydroxyglutamate:2-Oxoglutarate Aminotransferase (EHGLAT), EC 2.6.1.1
   2-Oxoglutarate + erythro-4-hydroxy-L-glutamate(1-) => 4-hydroxy-2-oxoglutarate(2-) + L-glutamate  (cytosol)
   Genes: Anaerosalibacter_bizertensis_Med78_601_WT_4W_RMD_3.RAST.CDS.746 or Anaerosalibacter_bizertensis_Med78_601_WT_4W_RMD_3.RAST.CDS.1704 or Anaerosalibacter_bizertensis_Med78_601_WT_4W_RMD_3.RAST.CDS.1714 or Anaerosalibacter_bizertensis_Med78_601_WT_4W_RMD_3.RAST.CDS.2235

5. 2-dehydro-3-deoxy-phosphogluconate aldolase (DDPGA), EC 4.1.2.14
   4-hydroxy-2-oxoglutarate(2-) <=> glyoxylate + Pyruvate  (cytosol)
   Genes: Anaerosalibacter_bizertensis_Med78_601_WT_4W_RMD_3.RAST.CDS.1310 and Anaerosalibacter_bizertensis_Med78_601_WT_4W_RMD_3.RAST.CDS.1310

6. glutamate 5-kinase (GLU5K), EC 2.7.2.11
   ATP + L-glutamate => ADP + L-Glutamate 5-phosphate  (cytosol)
   Genes: Anaerosalibacter_bizertensis_Med78_601_WT_4W_RMD_3.RAST.CDS.1131

7. Glutamate-5-semialdehyde dehydrogenase, reversible (G5SDr), EC 1.2.1.41
   L-Glutamate 5-phosphate + H+ + NADPH <=> L-Glutamate 5-semialdehyde + NADP+ + phosphate  (cytosol)
   Genes: Anaerosalibacter_bizertensis_Med78_601_WT_4W_RMD_3.RAST.CDS.1130

8. methylthioadenosine nucleosidase (MTAN), EC 3.2.2.16
   5-Methylthioadenosine + H2O => 5-Methylthio-D-ribose + Adenine  (cytosol)
   Genes: Anaerosalibacter_bizertensis_Med78_601_WT_4W_RMD_3.RAST.CDS.363 and Anaerosalibacter_bizertensis_Med78_601_WT_4W_RMD_3.RAST.CDS.363

9. 5-Methylthioadenosine Phosphorylase (MTAP), EC 2.4.2.28
   5-Methylthioadenosine + phosphate => 5-Methylthio-5-deoxy-D-ribose 1-phosphate + Adenine  (cytosol)
   Genes: Anaerosalibacter_bizertensis_Med78_601_WT_4W_RMD_3.RAST.CDS.1004

10. 5-Methylthioribose-1-Phosphate Isomerase (MTRI), EC 5.3.1.23
   5-Methylthio-5-deoxy-D-ribose 1-phosphate <=> 5-Methylthio-5-deoxy-D-ribulose 1-phosphate  (cytosol)
   Genes: Anaerosalibacter_bizertensis_Med78_601_WT_4W_RMD_3.RAST.CDS.1003

11. ornithine cyclodeaminase (ORNCD), EC 4.3.1.12
   Ornithine => Ammonium + L-proline  (cytosol)
   Genes: Anaerosalibacter_bizertensis_Med78_601_WT_4W_RMD_3.RAST.CDS.1043

12. L-ProlineNADP+ 5-oxidoreductase (P5CRyr), EC 1.5.1.2
   NADP+ + L-proline <=> 1-Pyrroline-5-carboxylate + 2 H+ + NADPH  (cytosol)
   Genes: Anaerosalibacter_bizertensis_Med78_601_WT_4W_RMD_3.RAST.CDS.1048

13. L-ProlineNAD+ 5-Oxidoreductase (PRO1x), EC 1.5.1.2, 1.5.99.8
   NAD+ + L-proline => 1-Pyrroline-5-carboxylate + 2 H+ + NADH  (cytosol)
   Genes: Anaerosalibacter_bizertensis_Med78_601_WT_4W_RMD_3.RAST.CDS.1048

Genes: Anaerosalibacter_bizertensis_Med78_601_WT_4W_RMD_3.RAST.CDS.113, Anaerosalibacter_bizertensis_Med78_601_WT_4W_RMD_3.RAST.CDS.112, Anaerosalibacter_bizertensis_Med78_601_WT_4W_RMD_3.RAST.CDS.115, Anaerosalibacter_bizertensis_Med78_601_WT_4W_RMD_3.RAST.CDS.641, Anaerosalibacter_bizertensis_Med78_601_WT_4W_RMD_3.RAST.CDS.1310, Anaerosalibacter_bizertensis_Med78_601_WT_4W_RMD_3.RAST.CDS.746, Anaerosalibacter_bizertensis_Med78_601_WT_4W_RMD_3.RAST.CDS.1704, Anaerosalibacter_bizertensis_Med78_601_WT_4W_RMD_3.RAST.CDS.1714, Anaerosalibacter_bizertensis_Med78_601_WT_4W_RMD_3.RAST.CDS.2235, Anaerosalibacter_bizertensis_Med78_601_WT_4W_RMD_3.RAST.CDS.1130, Anaerosalibacter_bizertensis_Med78_601_WT_4W_RMD_3.RAST.CDS.1131, Anaerosalibacter_bizertensis_Med78_601_WT_4W_RMD_3.RAST.CDS.363, Anaerosalibacter_bizertensis_Med78_601_WT_4W_RMD_3.RAST.CDS.1004, Anaerosalibacter_bizertensis_Med78_601_WT_4W_RMD_3.RAST.CDS.1003, Anaerosalibacter_bizertensis_Med78_601_WT_4W_RMD_3.RAST.CDS.1043, Anaerosalibacter_bizertensis_Med78_601_WT_4W_RMD_3.RAST.CDS.1048, Anaerosalibacter_bizertensis_Med78_601_WT_4W_RMD_3.RAST.CDS.111